# Nucleotide excision repair - Micavibrio aeruginosavorus ARL-13
KEGG pathway mai03420
Organism: Micavibrio aeruginosavorus ARL-13 (Prokaryotes > Bacteria > Bdellovibrionota > Micavibrio)
The steps and any description are KEGG's general ones. This genome's genes are matched to them by orthology.
Class: Genetic Information Processing > Replication and repair

[Genes]
* mfd (MICA_1609): transcription-repair coupling factor [K03723; EC 5.6.2.4]
* uvrA (MICA_1636): excinuclease ABC, A subunit [K03701]
* uvrB (MICA_696): excinuclease ABC, B subunit [K03702]
* uvrC (MICA_1766): excinuclease ABC, C subunit [K03703]
* MICA_71: uvrD/REP helicase family protein [K03657; EC 5.6.2.4]
* polA (MICA_2230): DNA polymerase I family protein [K02335; EC 2.7.7.7]
* ligA (MICA_1887): DNA ligase, NAD-dependent [K01972; EC 6.5.1.2]
